FBXO47
Organism: Homo sapiens
Evidence: text mining, prediction, high-throughput screens or automatic expansion of pathway diagrams; not curated as such by hand
Identifier: Q5MNV8
Protein name: F-box only protein 47

Text-mined or predicted regulation:
1. Transcription factors without a cited paper, each regulates transcription of FBXO47: CEBPA, CTCF, E2F1, EGR1, ETS1, FOS, FOXA1, GATA2, GATA3, STAT1, ZNF263 [PAZAR, DoRothEA confidence D]